# Quorum sensing - Weissella confusa
KEGG pathway wcf02024
Organism: Weissella confusa (Prokaryotes > Bacteria > Bacilli > Weissella)
Projected from a reference pathway through KEGG orthologs, so not all of it need apply to this organism.
Class: Cellular Processes > Cellular community - prokaryotes

Interactions and regulation (reference wiring, genes placed by orthology):
- Key: -> activation, -| inhibition, => induced expression, =| repressed expression, --- binding, -+- dissociation, ..> indirect effect, -/- lost interaction, ... state change.
- Oxygen -> C6P13_00670 [ciaH]
- C6P13_00670 [ciaH] -> C6P13_00665 [ciaR] (phosphorylation)
- C6P13_01695 [luxS] is linked to R-THMF (relation type not given)

Genes:
- C6P13_01695: S-ribosylhomocysteine lyase [K07173; EC 4.4.1.21]
- C6P13_07195: mucus-binding protein [K20276]
- ribD (C6P13_08295): bifunctional diaminohydroxyphosphoribosylaminopyrimidine deaminase/5-amino-6-(5-phosphoribosylamino)uracil reductase RibD [K11752; EC 3.5.4.26, 1.1.1.193]
- C6P13_04720: hypothetical protein [K09936]
- C6P13_09160: EamA-like transporter family protein [K09936]
- C6P13_05285: hypothetical protein [K09936]
- C6P13_00670: sensor histidine kinase [K14982; EC 2.7.13.3]
- C6P13_00665: DNA-binding response regulator [K14983]
- C6P13_04210: peptide ABC transporter substrate-binding protein [K15580]
- C6P13_02365: peptide ABC transporter substrate-binding protein [K15580]
- C6P13_07280: peptide ABC transporter substrate-binding protein [K15580]
- C6P13_09140: peptide ABC transporter substrate-binding protein [K15580]
- C6P13_08380: peptide ABC transporter substrate-binding protein [K15580]
- C6P13_09135: ABC transporter permease [K15581]
- C6P13_09130: ABC transporter permease [K15582]
- C6P13_09125: ABC transporter ATP-binding protein [K15583]
- C6P13_09120: ABC transporter ATP-binding protein [K10823]
- C6P13_06970: ABC transporter substrate-binding protein [K02035]
- C6P13_06965: peptide permease [K02033]
- C6P13_06960: ABC transporter permease [K02034]
- C6P13_06955: ABC transporter ATP-binding protein [K02031]
- C6P13_06950: peptide ABC transporter ATP-binding protein [K02032]
- C6P13_00020: protein translocase component YidC [K03217]
- C6P13_05410: Oxa1 family cytochrome oxidase biogenesis protein [K03217]
- secE (C6P13_01720): preprotein translocase subunit SecE [K03073]
- C6P13_07935: preprotein translocase subunit SecG [K03075]
- C6P13_01570: preprotein translocase subunit SecY [K03076]
- secA (C6P13_02085): preprotein translocase subunit SecA [K03070; EC 7.4.2.8]
- C6P13_03510: signal recognition particle-docking protein FtsY [K03110]
- C6P13_03520: signal recognition particle protein [K03106; EC 3.6.5.4]
- C6P13_08650: lantibiotic ABC transporter ATP-binding protein [K20490]
- C6P13_08655: hypothetical protein [K20491]
- C6P13_08660: hypothetical protein [K20492]
